# Protein biosynthesis > ribosome biogenesis > small ribosomal subunit (SSU) > SSU processome > pre-40S ribosomal subunit nuclear assembly > UtpB module

Organism: Magnolia biondii
Source: MapMan bin assignment (PLAZA 5.0)

Protein biosynthesis > ribosome biogenesis > small ribosomal subunit (SSU) > SSU processome > pre-40S ribosomal subunit nuclear assembly > UtpB module > assembly factor (UTP18) (3):
MBI12_g17287_MAGBIO, MBI17_g13392_MAGBIO, MBI17_g40264_MAGBIO

Protein biosynthesis > ribosome biogenesis > small ribosomal subunit (SSU) > SSU processome > pre-40S ribosomal subunit nuclear assembly > UtpB module > assembly factor (UTP21) (2):
MBI15_g00655_MAGBIO MBI16_g00838_MAGBIO

Protein biosynthesis > ribosome biogenesis > small ribosomal subunit (SSU) > SSU processome > pre-40S ribosomal subunit nuclear assembly > UtpB module > assembly factor (UTP12) (1):
MBI19_g03558_MAGBIO

Protein biosynthesis > ribosome biogenesis > small ribosomal subunit (SSU) > SSU processome > pre-40S ribosomal subunit nuclear assembly > UtpB module > assembly factor (TOZ) (1):
- MBI04_g20348_MAGBIO

Protein biosynthesis > ribosome biogenesis > small ribosomal subunit (SSU) > SSU processome > pre-40S ribosomal subunit nuclear assembly > UtpB module > assembly factor (PWP2/UTP1) (1):
MBI04_g45208_MAGBIO

Protein biosynthesis > ribosome biogenesis > small ribosomal subunit (SSU) > SSU processome > pre-40S ribosomal subunit nuclear assembly > UtpB module > assembly factor (UTP6) (1):
MBI02_g15380_MAGBIO

Identifier: 17.1.3.2.1.3
Parent bin: Protein biosynthesis > ribosome biogenesis > small ribosomal subunit (SSU) > SSU processome > pre-40S ribosomal subunit nuclear assembly
Child terms with annotated genes: Protein biosynthesis > ribosome biogenesis > small ribosomal subunit (SSU) > SSU processome > pre-40S ribosomal subunit nuclear assembly > UtpB module > assembly factor (UTP18) (3); Protein biosynthesis > ribosome biogenesis > small ribosomal subunit (SSU) > SSU processome > pre-40S ribosomal subunit nuclear assembly > UtpB module > assembly factor (UTP21) (2); Protein biosynthesis > ribosome biogenesis > small ribosomal subunit (SSU) > SSU processome > pre-40S ribosomal subunit nuclear assembly > UtpB module > assembly factor (UTP12) (1); Protein biosynthesis > ribosome biogenesis > small ribosomal subunit (SSU) > SSU processome > pre-40S ribosomal subunit nuclear assembly > UtpB module > assembly factor (TOZ) (1); Protein biosynthesis > ribosome biogenesis > small ribosomal subunit (SSU) > SSU processome > pre-40S ribosomal subunit nuclear assembly > UtpB module > assembly factor (PWP2/UTP1) (1); Protein biosynthesis > ribosome biogenesis > small ribosomal subunit (SSU) > SSU processome > pre-40S ribosomal subunit nuclear assembly > UtpB module > assembly factor (UTP6) (1)
